Organism: Paralteromonas sediminis. Proteins placed by automatic annotation (unreviewed entries).

Sub-pathway: GMP from XMP (L-Gln route)
Step 1 of 1: GMP synthase (glutamine-hydrolyzing) (EC 6.3.5.2). Genes: guaA (DRW07_12580, A0A3N5XYJ3)
  XMP + L-glutamine + ATP + H2O = GMP + L-glutamate + AMP + diphosphate + 2 H(+) [RHEA:11680]

Pathway: GMP biosynthesis (purine metabolism) in Paralteromonas sediminis.
